A KEGG organism pathway
Organism: Scomber scombrus (Atlantic mackerel) (Eukaryotes > Animals > Fishes > other Teleostei)
Projected from a reference pathway through KEGG orthologs, so not all of it need apply to this organism.

Genes
- hspa8b (133980748): (RefSeq) heat shock protein family A (Hsp70) member 8b [K03283]
- hsc70 (133983781): (RefSeq) heat shock cognate 71 kDa protein [K03283]
- hspa1b (133987199): (RefSeq) heat shock 70 kDa protein-like [K03283]
- 133993892: heat shock cognate 70 kDa protein [K03283]
- 133994064: heat shock cognate 70 kDa protein-like isoform X1 [K03283]
- 133999054: heat shock 70 kDa protein 1-like [K03283]
- 133999055: heat shock 70 kDa protein 1 [K03283]
- snw1 (133997307): SNW domain-containing protein 1 [K06063]
- ppie (134000425): (RefSeq) peptidyl-prolyl cis-trans isomerase E [K09564; EC 5.2.1.8]
- ppih (133987145): (RefSeq) peptidyl-prolyl cis-trans isomerase H [K09567; EC 5.2.1.8]
- prpf19 (133985775): (RefSeq) pre-mRNA-processing factor 19 [K10599; EC 2.3.2.27]
- snrpb (133977552): small nuclear ribonucleoprotein B and B' [K11086]
- snrpd1 (133996525): small nuclear ribonucleoprotein D1 [K11087]
- 133995344: small nuclear ribonucleoprotein D3 [K11088]
- snrpa (133980418): U1 small nuclear ribonucleoprotein A [K11091]
- snrpa1 (133980591): U2 small nuclear ribonucleoprotein A' [K11092]
- snrnp70 (133999194): U1 small nuclear ribonucleoprotein 70kDa [K11093]
- snrpb2 (134000088): U2 small nuclear ribonucleoprotein B'' [K11094]
- snrpc (133977565): U1 small nuclear ribonucleoprotein C [K11095]
- snrpd2 (133980412): small nuclear ribonucleoprotein D2 [K11096]
- snrpe (133977927): small nuclear ribonucleoprotein E [K11097]
- snrpf (134004228): small nuclear ribonucleoprotein F [K11098]
- sart1 (133994293): U4/U6.U5 tri-snRNP-associated protein 1 [K11984]
- lsm2 (133984829): U6 snRNA-associated Sm-like protein LSm2 [K12621]
- lsm3 (133977659): U6 snRNA-associated Sm-like protein LSm3 [K12622]
- lsm4 (133984662): U6 snRNA-associated Sm-like protein LSm4 [K12623]
- lsm5 (134002363): U6 snRNA-associated Sm-like protein LSm5 [K12624]
- lsm6 (133993655): U6 snRNA-associated Sm-like protein LSm6 [K12625]
- lsm7 (133984736): U6 snRNA-associated Sm-like protein LSm7 [K12626]
- lsm8 (134004283): U6 snRNA-associated Sm-like protein LSm8 [K12627]
- prpf4 (133995308): U4/U6 small nuclear ribonucleoprotein PRP4 [K12662]
- ppil1 (133977736): (RefSeq) peptidyl-prolyl cis-trans isomerase-like 1 [K12733; EC 5.2.1.8]
- hnrnpa1b (133988310): heterogeneous nuclear ribonucleoprotein A1/A3 [K12741]
- hnrnpa3 (133992836): heterogeneous nuclear ribonucleoprotein A1/A3 [K12741]
- ddx46 (133993913): (RefSeq) probable ATP-dependent RNA helicase DDX46 isoform X1 [K12811; EC 5.6.2.7]
- ddx39b (133996074): DEAD (Asp-Glu-Ala-Asp) box polypeptide 39B [K12812; EC 5.6.2.7]
- dhx16 (133983375): (RefSeq) pre-mRNA-splicing factor ATP-dependent RNA helicase DHX16 [K12813; EC 5.6.2.6]
- dhx38 (133983603): (RefSeq) pre-mRNA-splicing factor ATP-dependent RNA helicase PRP16 [K12815; EC 5.6.2.6]
- cdc40 (133997864): pre-mRNA-processing factor 17 [K12816]
- prpf18 (133982281): pre-mRNA-splicing factor 18 [K12817]
- 134003741: ATP-dependent RNA helicase DHX8 isoform X1 [K12818; EC 5.6.2.6]
- 134003742: ATP-dependent RNA helicase DHX8-like [K12818; EC 5.6.2.6]
- slu7 (133985527): pre-mRNA-processing factor SLU7 [K12819]
- 133992016: ATP-dependent RNA helicase DHX15 [K12820; EC 5.6.2.6]
- dhx15 (134005748): (RefSeq) pre-mRNA-splicing factor ATP-dependent RNA helicase DHX15 isoform X1 [K12820; EC 5.6.2.6]
- prpf40a (133992871): pre-mRNA-processing factor 40 [K12821]
- rbm25b (133997185): RNA-binding protein 25 [K12822]
- rbm25a (134000568): RNA-binding protein 25 [K12822]
- 133988969: probable ATP-dependent RNA helicase DDX5 [K12823; EC 5.6.2.7]
- ddx5 (134000191): (RefSeq) probable ATP-dependent RNA helicase DDX5 isoform X1 [K12823; EC 5.6.2.7]
- tcerg1b (133994008): transcription elongation regulator 1 [K12824]
- sf3a1 (133979642): splicing factor 3A subunit 1 [K12825]
- sf3a2 (133990655): splicing factor 3A subunit 2 [K12826]
- sf3a3 (133996125): splicing factor 3A subunit 3 [K12827]
- sf3b1 (133992546): splicing factor 3B subunit 1 [K12828]
- sf3b2 (134005626): splicing factor 3B subunit 2 [K12829]
- sf3b3 (133982177): splicing factor 3B subunit 3 [K12830]
- sf3b4 (133996405): splicing factor 3B subunit 4 [K12831]
- sf3b5 (133991982): splicing factor 3B subunit 5 [K12832]
- sf3b6 (133997654): pre-mRNA branch site protein p14 [K12833]
- phf5a (134003611): PHD finger-like domain-containing protein 5A [K12834]
- ddx42 (133998982): (RefSeq) ATP-dependent RNA helicase DDX42 isoform X1 [K12835; EC 5.6.2.7]
- u2af1 (133992914): splicing factor U2AF 35 kDa subunit [K12836]
- 134006648: splicing factor U2AF 35 kDa subunit [K12836]
- u2af2a (133982930): splicing factor U2AF 65 kDa subunit [K12837]
- 133999450: splicing factor U2AF 65 kDa subunit [K12837]
- puf60b (134002186): poly(U)-binding-splicing factor PUF60 [K12838]
- smndc1 (133992230): survival of motor neuron-related-splicing factor 30 [K12839]
- rbm17 (134004693): splicing factor 45 [K12840]
- cherp (133984366): calcium homeostasis endoplasmic reticulum protein [K12841]
- zgc:163098 (133993658): U2-associated protein SR140 [K12842]
- u2surp (134002331): U2-associated protein SR140 [K12842]
- prpf3 (133983306): U4/U6 small nuclear ribonucleoprotein PRP3 [K12843]
- prpf31 (133982929): U4/U6 small nuclear ribonucleoprotein PRP31 [K12844]
- snu13b (134003718): U4/U6 small nuclear ribonucleoprotein SNU13 [K12845]
- snrnp27 (133978676): U4/U6.U5 tri-snRNP-associated protein 3 [K12846]
- usp39 (133979182): U4/U6.U5 tri-snRNP-associated protein 2 [K12847]
- zmat2 (133994061): U4/U6.U5 tri-snRNP component SNU23 [K12848]
- prpf38a (133984827): pre-mRNA-splicing factor 38A [K12849]
- prpf38b (133990883): pre-mRNA-splicing factor 38B [K12850]
- eftud2 (134000307): 116 kDa U5 small nuclear ribonucleoprotein component [K12852]
- snrnp200 (133979767): (RefSeq) U5 small nuclear ribonucleoprotein 200 kDa helicase [K12854; EC 5.6.2.6]
- prpf6 (133987149): pre-mRNA-processing factor 6 [K12855]
- prpf8 (133980121): pre-mRNA-processing factor 8 [K12856]
- snrnp40 (133996356): Prp8 binding protein [K12857]
- ddx23 (133987136): (RefSeq) probable ATP-dependent RNA helicase DDX23 [K12858; EC 5.6.2.7]
- txnl4a (133996207): U5 snRNP protein, DIM1 family [K12859]
- cdc5l (133991679): pre-mRNA-splicing factor CDC5/CEF1 [K12860]
- bcas2 (133987449): pre-mRNA-splicing factor SPF27 [K12861]
- plrg1 (133994493): pleiotropic regulator 1 [K12862]
- cwc15 (133994041): protein CWC15 [K12863]
- ctnnbl1 (133987625): beta-catenin-like protein 1 [K12864]
- pqbp1 (133987834): polyglutamine-binding protein 1 [K12865]
- wbp11 (134000185): WW domain-binding protein 11 [K12866]
- xab2 (134000262): pre-mRNA-splicing factor SYF1 [K12867]
- syf2 (134001199): pre-mRNA-splicing factor SYF2 [K12868]
- crnkl1 (133997752): crooked neck [K12869]
- isy1 (133976836): pre-mRNA-splicing factor ISY1 [K12870]
- ccdc12 (133983060): coiled-coil domain-containing protein 12 [K12871]
- rbm22 (133986178): pre-mRNA-splicing factor RBM22/SLT11 [K12872]
- bud31 (133999133): bud site selection protein 31 [K12873]
- aqr (134001415): intron-binding protein aquarius [K12874]
- acin1a (133990315): apoptotic chromatin condensation inducer in the nucleus [K12875]
- acin1b (134006048): apoptotic chromatin condensation inducer 1b [K12875]
- rbm8a (133983226): RNA-binding protein 8A isoform X1 [K12876]
- magoh (133984328): protein mago nashi homolog [K12877]
- thoc1 (133990466): THO complex subunit 1 [K12878]
- thoc2 (133994468): THO complex subunit 2 [K12879]
- thoc3 (133985979): THO complex subunit 3 [K12880]
- 133993565: THO complex subunit 4 [K12881]
- alyref (133999763): THO complex subunit 4 isoform X1 [K12881]
- ncbp1 (133985778): nuclear cap-binding protein subunit 1 [K12882]
- ncbp2 (133984713): nuclear cap-binding protein subunit 2 [K12883]
- 133990859: heterogeneous nuclear ribonucleoprotein C1/C2 [K12884]
- hnrnpcb (134005649): heterogeneous nuclear ribonucleoprotein C1/C2 [K12884]
- rbmx (133986113): heterogeneous nuclear ribonucleoprotein G [K12885]
- hnrnpk (133978493): heterogeneous nuclear ribonucleoprotein K [K12886]
- hnrpkl (133994873): heterogeneous nuclear ribonucleoprotein K [K12886]
- hnrnpm (133984566): heterogeneous nuclear ribonucleoprotein M [K12887]
- hnrnpub (133997485): heterogeneous nuclear ribonucleoprotein U [K12888]
- srsf1a (133980667): serine/arginine-rich splicing factor 1 [K12890]
- 133993844: serine/arginine-rich splicing factor 1 [K12890]
- srsf2b (133999067): serine/arginine-rich splicing factor 2/8 [K12891]
- srsf2a (134003260): serine/arginine-rich splicing factor 2/8 [K12891]
- srsf3b (133977636): serine/arginine-rich splicing factor 3 [K12892]
- srsf3a (133977924): serine/arginine-rich splicing factor 3 [K12892]
- 133987423: serine/arginine-rich splicing factor 4/5/6 [K12893]
- srsf4 (133995832): serine/arginine-rich splicing factor 4/5/6 [K12893]
- srsf5b (133997434): serine/arginine-rich splicing factor 4/5/6 [K12893]
- srsf5a (134000684): serine/arginine-rich splicing factor 4/5/6 [K12893]
- srsf7a (133980301): serine/arginine-rich splicing factor 7 [K12896]
- srsf7b (134000293): serine/arginine-rich splicing factor 7 [K12896]
- tra2a (133996392): transformer-2 protein [K12897]
- tra2b (134000657): transformer-2 protein [K12897]
- sf1 (134005452): splicing factor 1 [K13095]
- taf15 (133980792): RNA-binding protein FUS [K13098]
- fus (133999058): RNA-binding protein FUS [K13098]
- gpkow (133987823): G patch domain and KOW motifs-containing protein [K13101]
- bud13 (133994052): pre-mRNA-splicing factor CWC26 [K13106]
- rbmx2 (133994112): RNA-binding motif protein, X-linked 2 [K13107]
- snip1 (133983499): smad nuclear-interacting protein 1 [K13108]
- thoc5 (133978914): THO complex subunit 5 homolog [K13174]
- thoc6 (133998928): THO complex subunit 6 homolog [K13175]
- thoc7 (133977618): THO complex subunit 7 homolog [K13176]
- 133977199: U2 spliceosomal RNA [K14277]
- 133977201: U2 spliceosomal RNA [K14277]
- 133977204: U2 spliceosomal RNA [K14277]
- 133977217: U2 spliceosomal RNA [K14277]
- 133981230: U2 spliceosomal RNA [K14277]
- 133981231: U2 spliceosomal RNA [K14277]
- 133981232: U2 spliceosomal RNA [K14277]
- 133986496: U2 spliceosomal RNA [K14277]
- 133998101: U2 spliceosomal RNA [K14277]
- 133986521: U5 spliceosomal RNA [K14279]
- 133989399: U5 spliceosomal RNA [K14279]
- 133989400: U5 spliceosomal RNA [K14279]
- 134003925: U5 spliceosomal RNA [K14279]
- 134003926: U5 spliceosomal RNA [K14279]
- 134003927: U5 spliceosomal RNA [K14279]
- 134003928: U5 spliceosomal RNA [K14279]
- 134003929: U5 spliceosomal RNA [K14279]
- 134003930: U5 spliceosomal RNA [K14279]
- 134003931: U5 spliceosomal RNA [K14279]
- 134003932: U5 spliceosomal RNA [K14279]
- 134003933: U5 spliceosomal RNA [K14279]
- 134003934: U5 spliceosomal RNA [K14279]
- 134003935: U5 spliceosomal RNA [K14279]
- 134003936: U5 spliceosomal RNA [K14279]
- 134003937: U5 spliceosomal RNA [K14279]
- 134003938: U5 spliceosomal RNA [K14279]
- 134003939: U5 spliceosomal RNA [K14279]
- 134003941: U5 spliceosomal RNA [K14279]
- 134003942: U5 spliceosomal RNA [K14279]
- 134003943: U5 spliceosomal RNA [K14279]
- 134003944: U5 spliceosomal RNA [K14279]
- 134003945: U5 spliceosomal RNA [K14279]
- 134003946: U5 spliceosomal RNA [K14279]
- 134003947: U5 spliceosomal RNA [K14279]
- 134003948: U5 spliceosomal RNA [K14279]
- 134003949: U5 spliceosomal RNA [K14279]
- 134003950: U5 spliceosomal RNA [K14279]
- 134003951: U5 spliceosomal RNA [K14279]
- 134003952: U5 spliceosomal RNA [K14279]
- 134003953: U5 spliceosomal RNA [K14279]
- 134003954: U5 spliceosomal RNA [K14279]
- 134003955: U5 spliceosomal RNA [K14279]
- 134003957: U5 spliceosomal RNA [K14279]
- 134003958: U5 spliceosomal RNA [K14279]
- 134003959: U5 spliceosomal RNA [K14279]
- 134003960: U5 spliceosomal RNA [K14279]
- 134003961: U5 spliceosomal RNA [K14279]
- 134003962: U5 spliceosomal RNA [K14279]
- 134003963: U5 spliceosomal RNA [K14279]
- 134003964: U5 spliceosomal RNA [K14279]
- 134003965: U5 spliceosomal RNA [K14279]
- 134003966: U5 spliceosomal RNA [K14279]
- 134003967: U5 spliceosomal RNA [K14279]
- 134003968: U5 spliceosomal RNA [K14279]
- 134003969: U5 spliceosomal RNA [K14279]
- 134003970: U5 spliceosomal RNA [K14279]
- 134003971: U5 spliceosomal RNA [K14279]
- 134003972: U5 spliceosomal RNA [K14279]
- 134003973: U5 spliceosomal RNA [K14279]
- 134003974: U5 spliceosomal RNA [K14279]
- 134003975: U5 spliceosomal RNA [K14279]
- 134003976: U5 spliceosomal RNA [K14279]
- 134003977: U5 spliceosomal RNA [K14279]
- 134003978: U5 spliceosomal RNA [K14279]
- 134003979: U5 spliceosomal RNA [K14279]
- 134003980: U5 spliceosomal RNA [K14279]
- 134003981: U5 spliceosomal RNA [K14279]
- 134003982: U5 spliceosomal RNA [K14279]
- 134003983: U5 spliceosomal RNA [K14279]
- 134003984: U5 spliceosomal RNA [K14279]
- 134003985: U5 spliceosomal RNA [K14279]
- 134003986: U5 spliceosomal RNA [K14279]
- 134003987: U5 spliceosomal RNA [K14279]
- 134003988: U5 spliceosomal RNA [K14279]
- 134003989: U5 spliceosomal RNA [K14279]
- 134003990: U5 spliceosomal RNA [K14279]
- 134003991: U5 spliceosomal RNA [K14279]
- 134003993: U5 spliceosomal RNA [K14279]
- 134003994: U5 spliceosomal RNA [K14279]
- 134003995: U5 spliceosomal RNA [K14279]
- 134003996: U5 spliceosomal RNA [K14279]
- 134003997: U5 spliceosomal RNA [K14279]
- 134003998: U5 spliceosomal RNA [K14279]
- 134003999: U5 spliceosomal RNA [K14279]
- 134004000: U5 spliceosomal RNA [K14279]
- 134004001: U5 spliceosomal RNA [K14279]
- 134004002: U5 spliceosomal RNA [K14279]
- 134004004: U5 spliceosomal RNA [K14279]
- 134004005: U5 spliceosomal RNA [K14279]
- 134004006: U5 spliceosomal RNA [K14279]
- 134004007: U5 spliceosomal RNA [K14279]
- 134004008: U5 spliceosomal RNA [K14279]
- 134004010: U5 spliceosomal RNA [K14279]
- 134004011: U5 spliceosomal RNA [K14279]
- 134004012: U5 spliceosomal RNA [K14279]
- 134004013: U5 spliceosomal RNA [K14279]
- 134004014: U5 spliceosomal RNA [K14279]
- 134004015: U5 spliceosomal RNA [K14279]
- 134004016: U5 spliceosomal RNA [K14279]
- 134004017: U5 spliceosomal RNA [K14279]
- 134004018: U5 spliceosomal RNA [K14279]
- 134004019: U5 spliceosomal RNA [K14279]
- 134004020: U5 spliceosomal RNA [K14279]
- 134004021: U5 spliceosomal RNA [K14279]
- 134004022: U5 spliceosomal RNA [K14279]
- 134004023: U5 spliceosomal RNA [K14279]
- 134004024: U5 spliceosomal RNA [K14279]
- 134004026: U5 spliceosomal RNA [K14279]
- 134004027: U5 spliceosomal RNA [K14279]
- 134004028: U5 spliceosomal RNA [K14279]
- 134004029: U5 spliceosomal RNA [K14279]
- 134004030: U5 spliceosomal RNA [K14279]
- 134004031: U5 spliceosomal RNA [K14279]
- 134004032: U5 spliceosomal RNA [K14279]
- 134004033: U5 spliceosomal RNA [K14279]
- 134004034: U5 spliceosomal RNA [K14279]
- 134004035: U5 spliceosomal RNA [K14279]
- 134004036: U5 spliceosomal RNA [K14279]
- 134004037: U5 spliceosomal RNA [K14279]
- 134004038: U5 spliceosomal RNA [K14279]
- 134004039: U5 spliceosomal RNA [K14279]
- 134004040: U5 spliceosomal RNA [K14279]
- 134004042: U5 spliceosomal RNA [K14279]
- 134004043: U5 spliceosomal RNA [K14279]
- 134004044: U5 spliceosomal RNA [K14279]
- 134004045: U5 spliceosomal RNA [K14279]
- 134004046: U5 spliceosomal RNA [K14279]
- 134004047: U5 spliceosomal RNA [K14279]
- 134004048: U5 spliceosomal RNA [K14279]
- 134004049: U5 spliceosomal RNA [K14279]
- 134004050: U5 spliceosomal RNA [K14279]
- 134004051: U5 spliceosomal RNA [K14279]
- 134004052: U5 spliceosomal RNA [K14279]
- 134004053: U5 spliceosomal RNA [K14279]
- 134004054: U5 spliceosomal RNA [K14279]
- 134004055: U5 spliceosomal RNA [K14279]
- 134004056: U5 spliceosomal RNA [K14279]
- 134004057: U5 spliceosomal RNA [K14279]
- 134004058: U5 spliceosomal RNA [K14279]
- 134004059: U5 spliceosomal RNA [K14279]
- 134004060: U5 spliceosomal RNA [K14279]
- 134004061: U5 spliceosomal RNA [K14279]
- 134004062: U5 spliceosomal RNA [K14279]
- 134004064: U5 spliceosomal RNA [K14279]
- 134004065: U5 spliceosomal RNA [K14279]
- 134004066: U5 spliceosomal RNA [K14279]
- 134004067: U5 spliceosomal RNA [K14279]
- 134004068: U5 spliceosomal RNA [K14279]
- 134004069: U5 spliceosomal RNA [K14279]
- 134004070: U5 spliceosomal RNA [K14279]
- 134004071: U5 spliceosomal RNA [K14279]
- 134004072: U5 spliceosomal RNA [K14279]
- 134004073: U5 spliceosomal RNA [K14279]
- 134004074: U5 spliceosomal RNA [K14279]
- 134004075: U5 spliceosomal RNA [K14279]
- 134004076: U5 spliceosomal RNA [K14279]
- 134004078: U5 spliceosomal RNA [K14279]
- 134004079: U5 spliceosomal RNA [K14279]
- 134004080: U5 spliceosomal RNA [K14279]
- 134004081: U5 spliceosomal RNA [K14279]
- 134004082: U5 spliceosomal RNA [K14279]
- 134004083: U5 spliceosomal RNA [K14279]
- 134004084: U5 spliceosomal RNA [K14279]
- 134004085: U5 spliceosomal RNA [K14279]
- 134004086: U5 spliceosomal RNA [K14279]
- 134004087: U5 spliceosomal RNA [K14279]
- 134004088: U5 spliceosomal RNA [K14279]
- 134004089: U5 spliceosomal RNA [K14279]
- 134004090: U5 spliceosomal RNA [K14279]
- 134004091: U5 spliceosomal RNA [K14279]
- 134004092: U5 spliceosomal RNA [K14279]
- 134004093: U5 spliceosomal RNA [K14279]
- 134004094: U5 spliceosomal RNA [K14279]
- 134004095: U5 spliceosomal RNA [K14279]
- 134004096: U5 spliceosomal RNA [K14279]
- 134004097: U5 spliceosomal RNA [K14279]
- 134004099: U5 spliceosomal RNA [K14279]
- 134004100: U5 spliceosomal RNA [K14279]
- 134004101: U5 spliceosomal RNA [K14279]
- casc3 (133999023): LOW QUALITY PROTEIN: protein CASC3 [K14323]
- srsf9 (133995519): serine/arginine-rich splicing factor 9 [K21123]
- cwc25 (133992949): pre-mRNA-splicing factor CWC25 [K28450]
- yju2 (134000831): splicing factor YJU2 [K28527]

The pathway described above: Spliceosome - Scomber scombrus (Atlantic mackerel)
KEGG pathway ssco03040
Class: Genetic Information Processing > Transcription
